S-adenosyl-L-methionine biosynthesis in Halobellus clavatus

Class: Amino-acid biosynthesis. Proteins placed by automatic annotation (unreviewed entries).

Sub-pathway: S-adenosyl-L-methionine from L-methionine
Step 1 of 1: methionine adenosyltransferase (EC 2.5.1.6). Genes: mat (SAMN04487946_101132, A0A1H3CRS9)
  L-methionine + ATP + H2O = S-adenosyl-L-methionine + phosphate + diphosphate [RHEA:21080]
